Organism: Desulfamplus magnetovallimortis. Proteins placed by automatic annotation (unreviewed entries).

Sub-pathway: 5-amino-1-(5-phospho-D-ribosyl)imidazole-4-carboxamide from 5-amino-1-(5-phospho-D-ribosyl)imidazole-4-carboxylate
Step 1 of 2: phosphoribosylaminoimidazolesuccinocarboxamide synthase (EC 6.3.2.6). Genes: purC (MTBBW1_80046, L0R527)
  5-amino-1-(5-phospho-D-ribosyl)imidazole-4-carboxylate + L-aspartate + ATP = (2S)-2-[5-amino-1-(5-phospho-beta-D-ribosyl)imidazole-4-carboxamido]succinate + ADP + phosphate + 2 H(+) [RHEA:22628]
Step 2 of 2: adenylosuccinate lyase (EC 4.3.2.2). Genes: purB (MTBBW1_120016, A0A1W1H677)
  (2S)-2-[5-amino-1-(5-phospho-beta-D-ribosyl)imidazole-4-carboxamido]succinate = 5-amino-1-(5-phospho-beta-D-ribosyl)imidazole-4-carboxamide + fumarate [RHEA:23920]
  N(6)-(1,2-dicarboxyethyl)-AMP = fumarate + AMP [RHEA:16853]

Sub-pathway: N(1)-(5-phospho-D-ribosyl)glycinamide from 5-phospho-alpha-D-ribose 1-diphosphate
Step 1 of 2: amidophosphoribosyltransferase (EC 2.4.2.14). Genes: PUR (MTBBW1_2360040, A0A1W1HDT8)
  5-phospho-beta-D-ribosylamine + L-glutamate + diphosphate = 5-phospho-alpha-D-ribose 1-diphosphate + L-glutamine + H2O [RHEA:14905]
Step 2 of 2: phosphoribosylamine--glycine ligase (EC 6.3.4.13); 5-(carboxyamino)imidazole ribonucleotide mutase (EC 5.4.99.18). Genes: purD (MTBBW1_1060034, A0A1W1H5C7)
  5-phospho-beta-D-ribosylamine + glycine + ATP = N(1)-(5-phospho-beta-D-ribosyl)glycinamide + ADP + phosphate + H(+) [RHEA:17453]
  5-carboxyamino-1-(5-phospho-D-ribosyl)imidazole + H(+) = 5-amino-1-(5-phospho-D-ribosyl)imidazole-4-carboxylate [RHEA:13193]

Sub-pathway: N(2)-formyl-N(1)-(5-phospho-D-ribosyl)glycinamide from N(1)-(5-phospho-D-ribosyl)glycinamide (10-formyl THF route)
Step 1 of 1: phosphoribosylglycinamide formyltransferase 1 (EC 2.1.2.2). Genes: purN (MTBBW1_2400001, A0A1W1HE28)
  N(1)-(5-phospho-beta-D-ribosyl)glycinamide + (6R)-10-formyltetrahydrofolate = N(2)-formyl-N(1)-(5-phospho-beta-D-ribosyl)glycinamide + (6S)-5,6,7,8-tetrahydrofolate + H(+) [RHEA:15053]

Sub-pathway: 5-amino-1-(5-phospho-D-ribosyl)imidazole from N(2)-formyl-N(1)-(5-phospho-D-ribosyl)glycinamide
Step 1 of 2: phosphoribosylformylglycinamidine synthase (EC 6.3.5.3). Genes: purL (MTBBW1_10031, A0A1W1H4K3)
  N(2)-formyl-N(1)-(5-phospho-beta-D-ribosyl)glycinamide + L-glutamine + ATP + H2O = 2-formamido-N(1)-(5-O-phospho-beta-D-ribosyl)acetamidine + L-glutamate + ADP + phosphate + H(+) [RHEA:17129]
Step 2 of 2: phosphoribosylformylglycinamidine cyclo-ligase (EC 6.3.3.1). Genes: purM (MTBBW1_20024, A0A1W1HBG1)
  2-formamido-N(1)-(5-O-phospho-beta-D-ribosyl)acetamidine + ATP = 5-amino-1-(5-phospho-beta-D-ribosyl)imidazole + ADP + phosphate + H(+) [RHEA:23032]

Pathway: IMP biosynthesis via de novo pathway (purine metabolism) in Desulfamplus magnetovallimortis.
